# Glycerolipid metabolism - Nothoprocta perdicaria (Chilean tinamou)
KEGG pathway npd00561
Organism: Nothoprocta perdicaria (Chilean tinamou) (Eukaryotes > Animals > Birds > Palaeognathae)
The steps and any description are KEGG's general ones. This genome's genes are matched to them by orthology.
Class: Metabolism > Lipid metabolism

[Triacylglycerol biosynthesis (module M00089, complete in this genome)]
Step 1: sn-Glycerol 3-phosphate => 1-Acyl-sn-glycerol 3-phosphate. sn-Glycerol 3-phosphate + Acyl-CoA <=> 1-Acyl-sn-glycerol 3-phosphate + CoA (R00851, EC 2.3.1.15). Catalysed by glycerol-3-phosphate O-acyltransferase 1/2: GPAM (112957047); glycerol-3-phosphate O-acyltransferase 3/4: 112951894, 112951904, GPAT4 (112953863).
Step 2: 1-Acyl-sn-glycerol 3-phosphate => Phosphatidate. Phosphatidate + CoA <=> 1-Acyl-sn-glycerol 3-phosphate + Acyl-CoA (R02241, EC 2.3.1.51). Catalysed by lysophosphatidate acyltransferase: 112954214, AGPAT2 (112956031), 112956731; lysocardiolipin and lysophospholipid acyltransferase: LCLAT1 (112954810); lysophospholipid acyltransferase 1/2: MBOAT2 (112945445), MBOAT1 (112953913); lysophosphatidic acid acyltransferase / lysophosphatidylinositol acyltransferase: AGPAT3 (112944678), AGPAT4 (112951976); lysophosphatidiate acyltransferase: AGPAT5 (112943148).
Step 3: Phosphatidate => 1,2-Diacyl-sn-glycerol. Phosphatidate + H2O <=> 1,2-Diacyl-sn-glycerol + Orthophosphate (R02239, EC 3.1.3.4). Catalysed by phospholipid phosphatase: PLPP3 (112943461), PLPP1 (112945747), PLPP2 (112946886); phosphatidate phosphatase LPIN: LPIN1 (112945473), LPIN3 (112949723); diacylglycerol diphosphate phosphatase / phosphatidate phosphatase: PLPP5 (112952930), PLPP4 (112957201).
Step 4: 1,2-Diacyl-sn-glycerol => Triacylglycerol. Triacylglycerol + CoA <=> 1,2-Diacyl-sn-glycerol + Acyl-CoA (R02251, EC 2.3.1.20). Catalysed by diacylglycerol O-acyltransferase 1: DGAT1 (112943212); diacylglycerol O-acyltransferase 2: 112942305, DGAT2 (112948691).

[Acylglycerol degradation (module M00098, complete in this genome)]
Step 1: Triacylglycerol => 1,2-Diacyl-sn-glycerol. Triacylglycerol + H2O <=> 1,2-Diacyl-sn-glycerol + Fatty acid (R02250, EC 3.1.1.3). Catalysed by bile salt-stimulated lipase: CEL (112955884); pancreatic triacylglycerol lipase: 112957054; pancreatic lipase-related protein 3: 112957124, 112957125; patatin-like phospholipase domain-containing protein 2: PNPLA2 (112943580), 112956866; hepatic triacylglycerol lipase: LIPC (112952862); endothelial lipase: LIPG (112947952).
Step 2: 1,2-Diacyl-sn-glycerol => 1-Acylglycerol. 1,2-Diacyl-sn-glycerol + H2O <=> 1-Acylglycerol + Fatty acid (R02687, EC 3.1.1.3). Catalysed by bile salt-stimulated lipase: CEL; pancreatic triacylglycerol lipase: 112957054; pancreatic lipase-related protein 3: 112957124, 112957125; patatin-like phospholipase domain-containing protein 2: PNPLA2, 112956866; hepatic triacylglycerol lipase: LIPC; endothelial lipase: LIPG.
Step 3: 1-Acylglycerol => Glycerol. 1-Acylglycerol + H2O <=> Glycerol + Fatty acid (R01351, EC 3.1.1.23). Catalysed by acylglycerol lipase: MGLL (112958637).

[Further reactions]
- Glycerol => sn-Glycerol 3-phosphate. ATP + Glycerol <=> ADP + sn-Glycerol 3-phosphate (R00847, EC 2.7.1.30). Catalysed by glycerol kinase: GK (112954167).
- 1-Acylglycerol => 1-Acyl-sn-glycerol 3-phosphate. ATP + 1-Acylglycerol <=> ADP + 1-Acyl-sn-glycerol 3-phosphate (R02757, EC 2.7.1.94). Catalysed by acylglycerol kinase: AGK (112945633).
- 1-Acylglycerol => 1,2-Diacyl-sn-glycerol. Acyl-CoA + 1-Acylglycerol <=> CoA + 1,2-Diacyl-sn-glycerol (R03755, EC 2.3.1.22). Catalysed by 2-acylglycerol O-acyltransferase 2: MOGAT2 (112948685); 2-acylglycerol O-acyltransferase 1: MOGAT1 (112947905).
- 1,2-Diacyl-sn-glycerol => Phosphatidate. ATP + 1,2-Diacyl-sn-glycerol <=> ADP + Phosphatidate (R02240, EC 2.7.1.107). Catalysed by diacylglycerol kinase (ATP): DGKH (112943359), DGKB (112944741), DGKG (112944888), DGKI (112945648), 112947114, DGKQ (112948933), DGKD (112949206), 112952896, DGKE (112953747), DGKA (112955596).
- Digalactosyl-diacylglycerol => 1,2-Diacyl-3-beta-D-galactosyl-sn-glycerol. Digalactosyl-diacylglycerol + H2O <=> 1,2-Diacyl-3-beta-D-galactosyl-sn-glycerol + D-Galactose (R04470, EC 3.2.1.22). Catalysed by alpha-galactosidase: GLA (112960428).
- Triacylglycerol => Fatty acid + 1,2-Diacyl-sn-glycerol. Glycerol + Fatty acid <=> Triacylglycerol (R01350, EC 3.1.1.34). Catalysed by lipoprotein lipase: LPL (112956429).
- 1-Acylglycerol => 1,2-Diacyl-sn-glycerol. 2,3-Dehydroacyl-CoA + 1-Acylglycerol <=> CoA + 1,2-Diacyl-sn-glycerol (R03756, EC 2.3.1.22). Catalysed by 2-acylglycerol O-acyltransferase 2: MOGAT2; 2-acylglycerol O-acyltransferase 1: MOGAT1.
- Glycerone => Glycerone phosphate. ATP + Glycerone <=> ADP + Glycerone phosphate (R01011, EC 2.7.1.29). Catalysed by triose/dihydroxyacetone kinase / FAD-AMP lyase (cyclizing): TKFC (112952734).
- Glycerol <=> D-Glyceraldehyde. Glycerol + NAD+ <=> D-Glyceraldehyde + NADH + H+ (R01036, EC 1.1.1.21). Catalysed by aldehyde reductase: 112945496, 112945499, 112945503, 112958311.
- D-Glyceraldehyde <=> D-Glycerate. D-Glyceraldehyde + NAD+ + H2O <=> D-Glycerate + NADH + H+ (R01752, EC 1.2.1.3). Catalysed by aldehyde dehydrogenase (NAD+): ALDH2 (112949384), ALDH3A2 (112954718); aldehyde dehydrogenase family 9 member A1: ALDH9A1 (112950395); aldehyde dehydrogenase family 7 member A1: ALDH7A1 (112953492).
- D-Glycerate => 2-Phospho-D-glycerate. D-Glycerate + ATP <=> 2-Phospho-D-glycerate + ADP (R08572, EC 2.7.1.165). Catalysed by glycerate 2-kinase: GLYCTK (112953113).
- Glycerol <=> D-Glyceraldehyde. Glycerol + NADP+ <=> D-Glyceraldehyde + NADPH + H+ (R01041, EC 1.1.1.2, 1.1.1.21). Catalysed by alcohol dehydrogenase (NADP+): AKR1A1 (112942626); aldehyde reductase: 112945496, 112945499, 112945503, 112958311.

[Modules complete in this genome]
- Acylglycerol degradation (M00098)
- Triacylglycerol biosynthesis (M00089)
